Path2Models BMID000000140771: Glycine, serine and threonine metabolism
Organism: Acinetobacter sp. (strain ADP1)
32 reactions and 65 genes.
The model assigns no subsystems; reactions are grouped by the KEGG pathway of their KEGG reaction, so a group may be only a fragment of its pathway. Arrows are two-way because the pipeline did not curate directions.

- 2-oxoglutarate + L-2,4-diazaniumylbutyrate <-> L-aspartate 4-semialdehyde + L-glutamate in the intracellular. L-2,4-diaminobutyrate:2-oxoglutarate 4-aminotransferase (EC 2.6.1.-, 2.6.1.76), encoded by ACIAD_RS05570 [ACIAD1210] or MetaCyc_GJVV_1144_MONOMER.
- H(+) + 4-phosphonato-L-aspartic acid(2-) + NADPH <-> L-aspartate 4-semialdehyde + NADP(+) + phosphate in the intracellular. L-Aspartate-4-semialdehyde:NADP+ oxidoreductase (phosphorylating) (EC 1.2.1.11), encoded by asd [ACIAD0479] or MetaCyc_GJVV_446_MONOMER.
- H(+) + NADH(2-) + L-aspartate 4-semialdehyde <-> L-homoserine zwitterion + NAD(+) in the intracellular. L-Homoserine:NAD+ oxidoreductase (EC 1.1.1.3), encoded by ACIAD_RS01245 [ACIAD0264].
- H(+) + O-phosphonato-L-homoserine(2-) + ADP <-> ATP + L-homoserine zwitterion in the intracellular. ATP:L-homoserine O-phosphotransferase (EC 2.7.1.39), encoded by thrH [ACIAD0834] or ACIAD_RS15410 [ACIAD3403] or MetaCyc_GJVV_1384_MONOMER or MetaCyc_GJVV_3155_MONOMER.
- H(+) + L-aspartate 4-semialdehyde + NADPH <-> L-homoserine zwitterion + NADP(+) in the intracellular. L-homoserine:NADP+ oxidoreductase (EC 1.1.1.3), encoded by ACIAD_RS01245 [ACIAD0264] or MetaCyc_GJVV_256_MONOMER.
- H2O + betaine aldehyde + NADP(+) <-> 2 H(+) + betaine + NADPH in the intracellular. p-Cumic alcohol:NADP+ oxidoreductase (EC 1.2.1.8), encoded by betB [ACIAD1009].
- H2O + betaine aldehyde + NAD(+) <-> 2 H(+) + NADH(2-) + betaine in the intracellular. p-cumic alcohol:NAD+ oxidoreductase (EC 1.2.1.3, 1.2.1.8), encoded by betB [ACIAD1009] or MetaCyc_GJVV_952_MONOMER.
- homocysteine zwitterion + betaine <-> N,N-dimethylglycine zwitterion + L-methionine zwitterion in the intracellular. Trimethylaminoacetate:L-homosysteine S-methyltransferase (EC 2.1.1.5), encoded by metH [ACIAD1045] or ACIAD_RS15930 [ACIAD3523].
- H(+) + NADH(2-) + 3-phospho-hydroxypyruvate <-> 3-phospho-D-glycerate + NAD(+) in the intracellular. 3-Phospho-D-glycerate:NAD+ 2-oxidoreductase (EC 1.1.1.95), encoded by serA [ACIAD3302] or MetaCyc_GJVV_3061_MONOMER.
- 3-phospho-D-glycerate <-> 2-phospho-D-glycerate in the intracellular. 2-Phospho-D-glycerate 2,3-phosphomutase (EC 5.4.2.1, 5.4.2.4), encoded by gpmI [ACIAD0256] or MetaCyc_GJVV_1784_MONOMER or MetaCyc_GJVV_249_MONOMER.
- H(+) + 3-phospho-D-glycerate + ADP <-> D-glycerate + ATP in the intracellular. ATP:(R)-glycerate 3-phosphotransferase (EC 2.7.1.31), encoded by ACIAD_RS12860 [ACIAD2850] or MetaCyc_GJVV_2642_MONOMER.
- H(+) + NADH(2-) + 3-hydroxypyruvate <-> D-glycerate + NAD(+) in the intracellular. D-Glycerate:NAD+ 2-oxidoreductase (EC 1.1.1.26, 1.1.1.29, 1.1.1.79, 1.1.1.81), encoded by ACIAD_RS05980 [ACIAD1301] or ACIAD_RS14845 [ACIAD3278] or MetaCyc_GJVV_1229_MONOMER or MetaCyc_GJVV_3041_MONOMER.
- H(+) + 3-hydroxypyruvate + NADPH <-> D-glycerate + NADP(+) in the intracellular. D-Glycerate:NADP+ 2-oxidoreductase (EC 1.1.1.79, 1.1.1.81, 1.1.1.92), encoded by ACIAD_RS05980 [ACIAD1301] or ACIAD_RS14845 [ACIAD3278].
- H(+) + betaine aldehyde + NADPH <-> NADP(+) + choline in the intracellular. R08558 (EC 1.1.1.-, 1.1.1.1), encoded by betA [ACIAD1008].
- choline + an oxidized electron acceptor <-> AH2 + betaine aldehyde in the intracellular. choline:acceptor 1-oxidoreductase (EC 1.1.99.1), encoded by betA [ACIAD1008] or MetaCyc_GJVV_951_MONOMER.
- H(+) + NADH(2-) + betaine aldehyde <-> NAD(+) + choline in the intracellular. R08557 (EC 1.1.1.-, 1.1.1.1, 1.1.99.1), encoded by betA [ACIAD1008] or MetaCyc_GJVV_1847_MONOMER or MetaCyc_GJVV_1909_MONOMER or MetaCyc_GJVV_2715_MONOMER or MetaCyc_GJVV_3094_MONOMER.
- H(+) + NADH(2-) + lipoylprotein <-> dihydrolipoylprotein + NAD(+) in the intracellular. dihydrolipoylprotein:NAD+ oxidoreductase (EC 1.8.1.4), encoded by lpdA [ACIAD1020] or lpdA [ACIAD2874] or ACIAD_RS14215 [ACIAD3145].
- NH4(+) + dihydrolipoylprotein + (6R)-5,10-methylenetetrahydrofolate <-> (6S)-5,6,7,8-tetrahydrofolate + S(8)-aminomethyldihydrolipoylprotein in the intracellular. S-aminomethyldihydrolipoylprotein:(6S)-tetrahydrofolate aminomethyltransferase (ammonia-forming) (EC 2.1.2.10), encoded by glyA [ACIAD2255].
- (6R)-5,10-methylenetetrahydrofolate + H2O + glycine <-> L-serine + (6S)-5,6,7,8-tetrahydrofolate in the intracellular. 5,10-Methylenetetrahydrofolate:glycine hydroxymethyltransferase (EC 2.1.2.1), encoded by glyA [ACIAD2255] or MetaCyc_GJVV_2120_MONOMER.
- H2O + O-phospho-L-serine <-> L-serine + phosphate in the intracellular. O-phospho-L-serine phosphohydrolase (EC 3.1.3.2, 3.1.3.26, 3.1.3.3, 3.1.3.8), encoded by thrH [ACIAD0834] or serB [ACIAD3567] or MetaCyc_GJVV_786_MONOMER or MetaCyc_GJVV_2383_MONOMER or MetaCyc_GJVV_3301_MONOMER.
- NH4(+) + pyruvate <-> L-serine in the intracellular. L-serine ammonia-lyase (EC 4.2.1.13, 4.3.1.15, 4.3.1.17, 4.3.1.19), encoded by ilvA [ACIAD1357].
- H(+) + CMP + 3-sn-phosphatidyl-L-serine <-> a CDP-diacylglycerol + L-serine in the intracellular. CDP-diacylglycerol:L-serine 3-phosphatidyltransferase (EC 2.7.8.8), encoded by pssA [ACIAD3149] or MetaCyc_GJVV_2921_MONOMER.
- H2O + D-glyceraldehyde 3-phosphate + L-tryptophan zwitterion <-> L-serine + (1S,2R)-1-C-(indol-3-yl)glycerol 3-phosphate(2-) in the intracellular. L-serine hydro-lyase [adding 1-C-(indol-3-yl)glycerol 3-phosphate; L-tryptophan and glyceraldehyde-3-phosphate-forming] (EC 4.2.1.20), encoded by trpB [ACIAD0636] or trpA [ACIAD0642] or MetaCyc_GJVV_594_MONOMER or MetaCyc_GJVV_599_MONOMER.
- L-serine + glyoxylate <-> glycine + 3-hydroxypyruvate in the intracellular. L-Serine:glyoxylate aminotransferase (EC 2.6.1.45), encoded by glyA [ACIAD2255].
- H2O + sarcosine + dioxygen <-> hydrogen peroxide + glycine + formaldehyde in the intracellular. sarcosine:oxygen oxidoreductase (demethylating) (EC 1.5.3.1), encoded by ACIAD_RS11580 [ACIAD2549] or ACIAD_RS11585 [ACIAD2550] or ACIAD_RS11590 [ACIAD2551] or ACIAD_RS11595 [ACIAD2552] or MetaCyc_GJVV_2373_MONOMER or MetaCyc_GJVV_2374_MONOMER or MetaCyc_GJVV_2375_MONOMER or MetaCyc_GJVV_2376_MONOMER.
- H2O + Electron-transferring flavoprotein + sarcosine <-> a reduced electron-transfer flavoprotein + glycine + formaldehyde in the intracellular. sarcosine:electron-transfer flavoprotein oxidoreductase (demethylating) (EC 1.5.8.3), encoded by ACIAD_RS11580 [ACIAD2549] or ACIAD_RS11585 [ACIAD2550] or ACIAD_RS11590 [ACIAD2551] or ACIAD_RS11595 [ACIAD2552].
- 2-oxoglutarate + O-phospho-L-serine <-> 3-phospho-hydroxypyruvate + L-glutamate in the intracellular. 3-Phosphoserine:2-oxoglutarate aminotransferase (EC 2.6.1.52), encoded by serC [ACIAD2647] or MetaCyc_GJVV_2463_MONOMER.
- ATP + L-aspartate(1-) <-> 4-phosphonato-L-aspartic acid(2-) + ADP in the intracellular. ATP:L-aspartate 4-phosphotransferase (EC 2.7.2.4), encoded by ACIAD_RS05765 [ACIAD1252] or MetaCyc_GJVV_1183_MONOMER.
- NH4(+) + 2-oxobutanoate <-> L-threonine zwitterion in the intracellular. L-threonine ammonia-lyase (2-oxobutanoate-forming) (EC 4.3.1.19), encoded by ilvA [ACIAD1357] or MetaCyc_GJVV_1287_MONOMER.
- O-phosphonato-L-homoserine(2-) + H2O <-> L-threonine zwitterion + phosphate in the intracellular. O-phospho-L-homoserine phosphate-lyase (adding water;L-threonine-forming) (EC 4.2.3.1, 4.2.99.2), encoded by thrC [ACIAD0263] or MetaCyc_GJVV_255_MONOMER.
- NH4(+) + pyruvate <-> D-serine zwitterion in the intracellular. D-serine ammonia-lyase (EC 4.3.1.18), encoded by ACIAD_RS04830 [ACIAD1048] or MetaCyc_GJVV_989_MONOMER.
- H(+) + L-2,4-diazaniumylbutyrate <-> CO(2) + propane-1,3-diamine in the intracellular. L-2,4-diaminobutanoate carboxy-lyase (EC 4.1.1.86), encoded by ACIAD_RS05575 [ACIAD1211] or MetaCyc_GJVV_1145_MONOMER.

Genes: gpmI, MetaCyc_GJVV_1784_MONOMER, MetaCyc_GJVV_249_MONOMER, ACIAD_RS05570, MetaCyc_GJVV_1144_MONOMER, betA, MetaCyc_GJVV_951_MONOMER, betB, MetaCyc_GJVV_952_MONOMER, ACIAD_RS12860, MetaCyc_GJVV_2642_MONOMER, serA, MetaCyc_GJVV_3061_MONOMER, ACIAD_RS05980, ACIAD_RS14845, MetaCyc_GJVV_1229_MONOMER, MetaCyc_GJVV_3041_MONOMER, ACIAD_RS05765, MetaCyc_GJVV_1183_MONOMER, serC, MetaCyc_GJVV_2463_MONOMER, ACIAD_RS11580, ACIAD_RS11585, ACIAD_RS11590, ACIAD_RS11595, MetaCyc_GJVV_2373_MONOMER, MetaCyc_GJVV_2374_MONOMER, MetaCyc_GJVV_2375_MONOMER, MetaCyc_GJVV_2376_MONOMER, thrH, serB, MetaCyc_GJVV_786_MONOMER, MetaCyc_GJVV_2383_MONOMER, MetaCyc_GJVV_3301_MONOMER, glyA, MetaCyc_GJVV_2120_MONOMER, ilvA, MetaCyc_GJVV_1287_MONOMER, thrC, MetaCyc_GJVV_255_MONOMER, asd, MetaCyc_GJVV_446_MONOMER, ACIAD_RS15410, MetaCyc_GJVV_1384_MONOMER, MetaCyc_GJVV_3155_MONOMER, ACIAD_RS01245, MetaCyc_GJVV_256_MONOMER, ACIAD_RS04830, MetaCyc_GJVV_989_MONOMER, lpdA, ACIAD_RS14215, pssA, MetaCyc_GJVV_2921_MONOMER, trpB, trpA, MetaCyc_GJVV_594_MONOMER, MetaCyc_GJVV_599_MONOMER, ACIAD_RS05575, MetaCyc_GJVV_1145_MONOMER, MetaCyc_GJVV_1847_MONOMER, MetaCyc_GJVV_1909_MONOMER, MetaCyc_GJVV_2715_MONOMER, MetaCyc_GJVV_3094_MONOMER, metH, ACIAD_RS15930